Organism: Aspergillus transmontanensis. Proteins placed by automatic annotation (unreviewed entries).

Sub-pathway: (R)-lactate from methylglyoxal
Step 1 of 2: lactoylglutathione lyase (EC 4.4.1.5). Genes: BDV41DRAFT_518235 (A0A5N6WFT3)
  (R)-S-lactoylglutathione = methylglyoxal + glutathione [RHEA:19069]
Step 2 of 2: hydroxyacylglutathione hydrolase (EC 3.1.2.6). Genes: BDV41DRAFT_556261 (A0A5N6VFU4)
  an S-(2-hydroxyacyl)glutathione + H2O = a 2-hydroxy carboxylate + glutathione + H(+) [RHEA:21864]

Pathway: methylglyoxal degradation (secondary metabolite metabolism) in Aspergillus transmontanensis.
